Sulfur metabolism - Orrella dioscoreae
KEGG pathway odi00920
Organism: Orrella dioscoreae (Prokaryotes > Bacteria > Betaproteobacteria > Orrella)
Projected from a reference pathway through KEGG orthologs, so not all of it need apply to this organism.
Class: Metabolism > Energy metabolism

Sulfur is an essential element for life and the metabolism of organic sulfur compounds plays an important role in the global sulfur cycle. Sulfur occurs in various oxidation states ranging from +6 in sulfate to -2 in sulfide (H2S). Sulfate reduction can occur in both an energy consuming assimilatory pathway and an energy producing dissimilatory pathway. The assimilatory pathway, which is found in a wide range of organisms, produces reduced sulfur compounds for the biosynthesis of S-containing amino acids and does not lead to direct excretion of sulfide. In the dissimilatory pathway, which is restricted to obligatory anaerobic bacterial and archaeal lineages, sulfate (or sulfur) is the terminal electron acceptor of the respiratory chain producing large quantities of inorganic sulfide. Both pathways start from the activation of sulfate by reaction with ATP to form adenylyl sulfate (APS). In the assimilatory pathway APS is converted to 3'-phosphoadenylyl sulfate (PAPS) and then reduced to sulfite, and sulfite is further reduced to sulfide by the assimilatory sulfite reductase. In the dissimilatory pathway APS is directly reduced to sulfite, and sulfite is further reduced to sulfide by the dissimilatory sulfite reductase. The capacity for oxidation of sulfur is quite widespread among bacteria and archaea, comprising phototrophs and chemolithoautotrophs. The SOX (sulfur-oxidation) system is a well-known sulfur oxidation pathway and is found in both photosynthetic and non-photosynthetic sulfur-oxidizing bacteria. Green sulfur bacteria and purple sulfur bacteria carry out anoxygenic photosynthesis with reduced sulfur compounds such as sulfide and elemental sulfur, as well as thiosulfate (in some species with the SOX system), as the electron donor for photoautotrophic growth. In some chemolithoautotrophic sulfur oxidizers (such as Thiobacillus denitrificans), it has been suggested that dissimilatory sulfur reduction enzymes operate in the reverse direction, forming a sulfur oxidation pathway from sulfite to APS and then to sulfate.

## Assimilatory sulfate reduction, sulfate => H2S (module M00176, partly present)
1) Sulfate <=> Adenylyl sulfate. ATP + Sulfate <=> Diphosphate + Adenylyl sulfate (R00529, EC 2.7.7.4). Catalysed by sulfate adenylyltransferase subunit 1: ODI_R1543; sulfate adenylyltransferase subunit 2: ODI_R1542.
2) Adenylyl sulfate => 3'-Phosphoadenylyl sulfate. Reaction R00509. No gene is listed for this step.
3) 3'-Phosphoadenylyl sulfate => Sulfite. Thioredoxin + 3'-Phosphoadenylyl sulfate <=> Thioredoxin disulfide + Sulfite + Adenosine 3',5'-bisphosphate (R02021, EC 1.8.4.8). Catalysed by phosphoadenosine phosphosulfate reductase: ODI_R1541.
4) Sulfite <=> Hydrogen sulfide. Hydrogen sulfide + 3 NADP+ + 3 H2O <=> Sulfite + 3 NADPH + 3 H+ (R00858, EC 1.8.1.2). Catalysed by sulfite reductase (NADPH) flavoprotein alpha-component: ODI_R3120; sulfite reductase (NADPH) hemoprotein beta-component: ODI_R1561.

## Further reactions
* 3-(Methylthio)propanoyl-CoA => 3-(Methylthio)acryloyl-CoA. 3-(Methylthio)propanoyl-CoA + Acceptor <=> 3-(Methylthio)acryloyl-CoA + Reduced acceptor (R11130, EC 1.3.99.41). Catalysed by 3-(methylsulfanyl)propanoyl-CoA dehydrogenase: ODI_R1535.
* L-Serine => O-Acetyl-L-serine. L-Serine + Acetyl-CoA <=> O-Acetyl-L-serine + CoA (R00586, EC 2.3.1.30). Catalysed by serine O-acetyltransferase: ODI_R2363, ODI_R2681.
* Thiosulfate => Sulfite. Thiosulfate + Cyanide ion <=> Sulfite + Thiocyanate (R01931, EC 2.8.1.1). Catalysed by thiosulfate/3-mercaptopyruvate sulfurtransferase: ODI_R2412, ODI_R2935, ODI_R3754.
* L-Homoserine => O-Succinyl-L-homoserine. Succinyl-CoA + L-Homoserine <=> CoA + O-Succinyl-L-homoserine (R01777, EC 2.3.1.46). Catalysed by homoserine O-acetyltransferase/O-succinyltransferase: ODI_R4078.
* Alkanesulfonate => Sulfite. Alkanesulfonate + Reduced FMN + Oxygen <=> Aldehyde + FMN + Sulfite + H2O (R07210, EC 1.14.14.5). Catalysed by FMN reductase: ODI_R2169, ODI_R2938; alkanesulfonate monooxygenase: ODI_R0042, ODI_R3870, ODI_R4376.
* Methanesulfonic acid => Sulfite. Methanesulfonic acid + Reduced FMN + Oxygen <=> FMN + Sulfite + H2O + Formaldehyde (R10206, EC 1.14.14.34, 1.14.14.5). Catalysed by FMN reductase: ODI_R2169, ODI_R2938; alkanesulfonate monooxygenase: ODI_R0042, ODI_R3870, ODI_R4376.

## Other genes on the map
* ODI_R0023: sulfonate transport system ATP-binding protein [K15555; EC 7.6.2.14]
* ODI_R0024: sulfonate transport system permease protein [K15554]
* ODI_R0025: sulfonate transport system substrate-binding protein [K15553]
* ODI_R0027: sulfonate transport system substrate-binding protein [K15553]
* ODI_R0028: sulfonate transport system permease protein [K15554]
* ODI_R0029: sulfonate transport system ATP-binding protein [K15555; EC 7.6.2.14]
* ODI_R0177: sulfonate transport system substrate-binding protein [K15553]
* ODI_R0178: sulfonate transport system ATP-binding protein [K15555; EC 7.6.2.14]
* ODI_R0179: sulfonate transport system permease protein [K15554]
* ODI_R1112: sulfonate transport system ATP-binding protein [K15555; EC 7.6.2.14]
* ODI_R1113: sulfonate transport system permease protein [K15554]
* ODI_R1114: sulfonate transport system substrate-binding protein [K15553]
* ODI_R1537: sulfate/thiosulfate transport system substrate-binding protein [K23163]
* ODI_R1538: sulfate/thiosulfate transport system permease protein [K02046]
* ODI_R1539: sulfate/thiosulfate transport system permease protein [K02047]
* ODI_R1540: sulfate/thiosulfate transport system ATP-binding protein [K02045; EC 7.3.2.3]
* ODI_R2392: sulfate/thiosulfate transport system substrate-binding protein [K02048]
* ODI_R2393: sulfate/thiosulfate transport system permease protein [K02046]
* ODI_R2394: sulfate/thiosulfate transport system permease protein [K02047]
* ODI_R2656: taurine transport system permease protein [K15552]
* ODI_R2658: taurine transport system substrate-binding protein [K15551]
* ODI_R2995: sulfonate transport system permease protein [K15554]
* ODI_R2996: sulfonate transport system ATP-binding protein [K15555; EC 7.6.2.14]
* ODI_R2997: sulfonate transport system substrate-binding protein [K15553]
* ODI_R3190: sulfonate transport system substrate-binding protein [K15553]
* ODI_R3216: sulfonate transport system permease protein [K15554]
* ODI_R3217: sulfonate transport system ATP-binding protein [K15555; EC 7.6.2.14]
* ODI_R3218: sulfonate transport system substrate-binding protein [K15553]
* ODI_R3867: taurine transport system permease protein [K15552]
* ODI_R3868: taurine transport system ATP-binding protein [K10831; EC 7.6.2.7]
* ODI_R3869: taurine transport system substrate-binding protein [K15551]
* ODI_R3871: sulfonate transport system ATP-binding protein [K15555; EC 7.6.2.14]
* ODI_R3872: sulfonate transport system permease protein [K15554]
* ODI_R3873: sulfonate transport system substrate-binding protein [K15553]
* ODI_R4368: sulfonate transport system permease protein [K15554]
* ODI_R4369: sulfonate transport system ATP-binding protein [K15555; EC 7.6.2.14]
* ODI_R4370: sulfonate transport system substrate-binding protein [K15553]

## Compounds on the reference map, across all species
Acetate; Succinate; 3'-Phosphoadenylyl sulfate; Adenosine 3',5'-bisphosphate; Sulfate; L-Serine; L-Methionine; Acetaldehyde; Sulfur; Sulfite; L-Cysteine; L-Homocysteine; Propanoate; Adenylyl sulfate; Taurine; L-Homoserine; Hydrogen sulfide; Thiosulfate; Methanethiol; Acrylic acid; Dimethyl sulfide; Propenoyl-CoA; O-Acetyl-L-serine; 3-Hydroxypropanoate; O-Succinyl-L-homoserine; 4-Methylthio-2-oxobutanoic acid; Trithionate; Tetrathionate; S-Methyl-L-methionine; 2-(Methylthio)ethanesulfonate; S,S-Dimethyl-beta-propiothetin; 3-(Methylthio)propanoate; Dimethyl sulfone; Dimethyl sulfoxide; Methanesulfonic acid; Alkanesulfonate; S-Sulfanylglutathione; Polysulfide; 3-(Methylthio)propanoyl-CoA; 3-(Methylthio)acryloyl-CoA; (2R)-2-Hydroxy-4-(methylsulfanyl)butanoate; (2R)-4-(Dimethylsulfaniumyl)-2-hydroxybutanoate; Protein-trisulfide; 3-Aminopropyl(dimethyl)sulfanium; 3-Dimethylsulfoniopropionaldehyde

## Related pathways
* Glycine, serine and threonine metabolism; Cysteine and methionine metabolism; Propanoate metabolism; Methane metabolism; Other carbon fixation pathways
